Type IV secretion system in Streptococcus pneumoniae TIGR4 ATCC BAA-334

Genome GCF_000006885.1 (Bacilli); 1 of 18 orthologous groups present.

- VirD2, Type IV secretion/DNA transfer system DNA endonuclease (relaxase) VirD2 (COG3843): SP_RS05225 (WP_000237143.1, 607 aa)
Not found in this genome: VirB1 (COG6031), VirB2 (COG3838), VirB3 (COG3702), VirB4 (COG3451), VirB5 (COG6032), VirB6 (COG3704), VirB7 (COG6033), VirB8 (COG3736), VirB9 (COG3504), VirB10 (COG2948), VirB11 (COG0630), VirD4 (COG3505), VirJ (COG3946), TraF (COG4959), TrbD (COG5268), TrbF (COG3701), TrbL (COG3846)
